Glycine, serine and threonine metabolism in unclassified Clostridiales Family XIII. Incertae Sedis (metagenomic species pangenome msp_0793)
Subsystem of Gut microbiome atlas model msp_0793, a genome-scale metabolic model of unclassified Clostridiales Family XIII. Incertae Sedis (metagenomic species pangenome msp_0793). It holds 21 reactions.
The model file names no subsystems; reactions are grouped by the subsystem or pathway that their identifiers have in BiGG, VMH, KEGG or MetaCyc, so a group may be only a fragment of its pathway.

reaction | equation | compartment | EC | gene rule | PMID
rxn00166: D-serine ammonia-lyase | D-Serine -> NH3 + Pyruvate | cytosol | 4.3.1.18 | - | -
rxn00422: L-Serine:pyruvate aminotransferase | Pyruvate + L-Serine <-> L-Alanine + Hydroxypyruvate | cytosol | 2.6.1.51 | - | -
rxn00424: L-Serine:glyoxylate aminotransferase | Glyoxalate + L-Serine <-> Glycine + Hydroxypyruvate | cytosol | 2.6.1.45 | - | -
rxn00275: Glycine:2-oxoglutarate aminotransferase | 2-Oxoglutarate + Glycine <-> L-Glutamate + Glyoxalate | cytosol | 2.6.1.4 | - | -
rxn02914: 3-Phosphoserine:2-oxoglutarate aminotransferase | 2-Oxoglutarate + phosphoserine <-> L-Glutamate + 3-Phosphonooxypyruvate | cytosol | 2.6.1.52 | - | -
rxn04786: L-2,4-diaminobutyrate:2-oxoglutarate 4-aminotransferase | L-Glutamate + L-Aspartate4-semialdehyde <-> 2-Oxoglutarate + L-2,4-Diaminobutyrate | cytosol | 2.6.1.76 | - | -
rxn07465: L-2,4-diaminobutanoate carboxy-lyase | H+ + L-2,4-Diaminobutyrate -> CO2 + 1,3-Propanediamine | cytosol | 4.1.1.86 | - | -
rxn01101: 3-Phospho-D-glycerate:NAD+ 2-oxidoreductase | NADH + H+ + 3-Phosphonooxypyruvate -> NAD + 3-Phosphoglycerate | cytosol | 1.1.1.95 | - | -
rxn00541: L-Threonine acetaldehyde-lyase | Glycine + Acetaldehyde -> L-Threonine | cytosol | 4.1.2.5 | - | -
rxn00737: L-threonine ammonia-lyase | L-Threonine -> NH3 + 2-Oxobutyrate | cytosol | 4.3.1.19 | - | -
rxn00742: L-Cystathionine Lysteine-lyase (deaminating) | H2O + Cystathionine <-> NH3 + L-Cysteine + 2-Oxobutyrate | cytosol | 4.4.1.1 | - | -
rxn00692: 5,10-Methylenetetrahydrofolate:glycine hydroxymethyltransferase | H2O + Glycine + 5-10-Methylenetetrahydrofolate <-> L-Serine + Tetrahydrofolate | cytosol | 2.1.2.1 | - | -
rxn00165: L-serine ammonia-lyase | L-Serine -> NH3 + Pyruvate | cytosol | 4.2.1.13, 4.3.1.15, 4.3.1.17, 4.3.1.19 | - | -
rxn01964: L-Serine hydro-lyase (adding indoleglycerol-phosphate) | L-Serine + Indoleglycerol phosphate -> H2O + L-Tryptophan + Glyceraldehyde3-phosphate | cytosol | 4.2.1.20 | - | -
rxn00337: ATP:L-aspartate 4-phosphotransferase | ATP + L-Aspartate + H+ <-> ADP + 4-Phospho-L-aspartate | cytosol | 2.7.2.4 | - | -
rxn01643: L-Aspartate-4-semialdehyde:NADP+ oxidoreductase (phosphorylating) | NADP + Phosphate + L-Aspartate4-semialdehyde <-> NADPH + 4-Phospho-L-aspartate | cytosol | 1.2.1.11 | - | -
rxn00420: L-O-Phosphoserine phosphohydrolase | H2O + phosphoserine -> Phosphate + L-Serine + H+ | cytosol | 3.1.3.3 | - | -
rxn00433: Sarcosine:oxygen oxidoreductase (demethylating) | H2O + O2 + Sarcosine -> H2O2 + Glycine + Formaldehyde | cytosol | 1.5.3.1 | - | -
rxn01300: ATP:L-homoserine O-phosphotransferase | ATP + L-Homoserine -> ADP + O-Phospho-L-homoserine | cytosol | 2.7.1.39 | - | -
rxn01069: O-Phospho-L-homoserine phospho-lyase (adding water) | H2O + O-Phospho-L-homoserine -> Phosphate + H+ + L-Threonine | cytosol | 4.2.3.1, 4.2.99.2 | - | -
rxn04142: L-Allothreonine acetaldehyde-lyase | L-Allothreonine -> Glycine + Acetaldehyde | cytosol | 4.1.2.5 | - | -